Organism: Spirosoma foliorum. Proteins placed by automatic annotation (unreviewed entries).

Sub-pathway: heme O from protoheme
Step 1 of 1: heme o synthase (EC 2.5.1.141). Genes: cyoE (H3H32_32175, A0A7G5GUH3)
  heme b + (2E,6E)-farnesyl diphosphate + H2O = Fe(II)-heme o + diphosphate [RHEA:28070]

Pathway: heme O biosynthesis (porphyrin-containing compound metabolism) in Spirosoma foliorum.
